Mannose degradation

Organism: Aegilops umbellulata
Source: Plant Reactome R-AUM-1119595; GO: mannose catabolic process (GO:0019309)

Inferred computationally, by protein orthology, from the curated rice pathway; names of forms and residue numbers follow that pathway's proteins.

Parent pathway: Carbohydrate metabolism

Steps in order:

(1) Mannokinase
Equation: Man + ATP -> Man6P + ADP
Takes place in: cytosol
Catalysed by: Mannokinase, mannokinase activity (EC 2.7.1.7)
Where:
  Man = D-mannopyranose
  Man6P = D-mannopyranose 6-phosphate(2-)
  Mannokinase = any of AeUmb.TA1851.r1.3UG0037180, AeUmb.TA1851.r1.1UG0023120
Leads to: step 2
Leads on, in another pathway, to: Conversion of M6P to M1P (in GDP-mannose metabolism); Conversion of F6P to M6P (in GDP-mannose metabolism)

(2) mannose-6-phosphate->fructose-6-phosphate
Equation: Man6P -> Fru(6)P
Takes place in: cytosol
Where:
  Fru(6)P = beta-D-fructofuranose 6-phosphate(2-)
Follows, from another pathway: Conversion of G6P to F6P (in Ascorbate biosynthesis)

Members (2): AeUmb.TA1851.r1.1UG0023120, AeUmb.TA1851.r1.3UG0037180